Organism: Streptomyces benahoarensis. Proteins placed by automatic annotation (unreviewed entries).

Member: thymidylate synthase (FAD) (EC 2.1.1.148). Genes: thyX (FNZ23_11460, A0A553ZKW2)
  dUMP + (6R)-5,10-methylene-5,6,7,8-tetrahydrofolate + NADPH + H(+) = dTMP + (6S)-5,6,7,8-tetrahydrofolate + NADP(+) [RHEA:29043]

Pathway: dTTP biosynthesis (pyrimidine metabolism) in Streptomyces benahoarensis.
